Organism: Oryza sativa Japonica Group
Source: MapMan bin assignment (MapMan store resource 541)

Genes assigned to this bin (2):
- LOC9268874 (sulfiredoxin, chloroplastic/mitochondrial)
- LOC_Os04g59630

MapMan bin: Enzyme classification > EC_1 oxidoreductases > EC_1.8 oxidoreductase acting on sulfur group of donor
Identifier: 50.1.8
Parent bin: Enzyme classification > EC_1 oxidoreductases
